Pediococcus acidilactici pll

Carbohydrate-active enzymes of this genome, by CAZy family (locus or protein name [GenBank protein]).
Taxonomy ID: 1254
Lineage: cellular organisms; Bacteria; Bacillati; Bacillota; Bacilli; Lactobacillales; Lactobacillaceae; Pediococcus; group; Pediococcus acidilactici
Glycoside Hydrolases (GH) in 23 proteins; GlycosylTransferases (GT) in 25 proteins; Carbohydrate Esterases (CE) in 2 proteins; Auxiliary Activitys (AA) in 1 proteins; Carbohydrate-Binding Modules (CBM) in 7 proteins

GH1 (5): JIO05_02560 [QQP83834.1]; JIO05_09160 [QQP83293.1]; JIO05_05085 [QQP82553.1]; JIO05_01055 [QQP83553.1]; JIO05_00405 [QQP83436.1]
GH2 (2): JIO05_03430 [QQP83972.1]; JIO05_04425 (EbgA) [QQP84168.1]
GH13 (1): JIO05_02885 (TreC) [QQP83873.1]
GH25 (1): JIO05_02615 [QQP83845.1]
GH29 (1): JIO05_09365 [QQP83332.1]
GH31 (1): JIO05_08485 [QQP83164.1]
GH43 (1): JIO05_00765 [QQP83501.1]
GH43+CBM91 (2): JIO05_04635 [QQP84209.1]; JIO05_09015 [QQP83266.1]
GH63 (1): JIO05_02540 [QQP83830.1]
GH73 (2): JIO05_07155 [QQP82925.1]; JIO05_02070 [QQP83742.1]
GH78 (2): JIO05_03740 [QQP84033.1]; JIO05_03385 [QQP83963.1]
GH113 (1): JIO05_05525 [QQP82636.1]
GH126 (1): JIO05_01320 [QQP83602.1]
GHnc (1): JIO05_05550 [QQP82641.1]
GT2 (8): JIO05_00485 [QQP83449.1]; JIO05_00400 [QQP83435.1]; JIO05_08770 [QQP83219.1]; JIO05_08290 [QQP83128.1]; JIO05_08765 [QQP83218.1]; JIO05_08275 [QQP83125.1]; JIO05_08305 [QQP83131.1]; JIO05_01335 [QQP83605.1]
GT4 (5): JIO05_02690 [QQP83859.1]; JIO05_00815 [QQP83510.1]; JIO05_07015 [QQP82899.1]; JIO05_00820 [QQP83511.1]; JIO05_02685 [QQP83858.1]
GT8+GT8 (1): JIO05_00785 [QQP83505.1]
GT26 (1): JIO05_07900 [QQP83064.1]
GT28 (1): JIO05_06130 (MurG) [QQP82747.1]
GT32 (1): JIO05_02500 [QQP83822.1]
GT51 (2): JIO05_03520 [QQP83989.1]; JIO05_04495 [QQP84182.1]
GT111 (1): JIO05_02495 [QQP83821.1]
GT113 (1): JIO05_02515 [QQP83825.1]
GT119 (2): JIO05_05975 [QQP82717.1]; JIO05_06765 [QQP82854.1]
GT127 (1): JIO05_02520 [QQP83826.1]
GTnc (1): JIO05_02510 [QQP83824.1]
CE9 (2): JIO05_07910 (NagA) [QQP83066.1]; JIO05_09065 (NagA) [QQP83275.1]
AA10 (1): JIO05_02430 [QQP83809.1]
CBM50 (3): JIO05_05195 [QQP82575.1]; JIO05_06970 [QQP82891.1]; JIO05_00150 [QQP83390.1]
CBM50+CBM50 (1): JIO05_06015 [QQP82725.1]
CBM50+GHnc (1): JIO05_06975 [QQP82892.1]